# Fatty acid biosynthesis - Brucella suis 1330
KEGG pathway bms00061
Organism: Brucella suis 1330 (Prokaryotes > Bacteria > Alphaproteobacteria > Brucella)
Derived from the reference map by orthology, which does not show that the pathway is active here.
Class: Metabolism > Lipid metabolism

[Fatty acid biosynthesis, elongation (module M00083, complete in this genome)]
1. Acetyl-[acyl-carrier protein] + Malonyl-[acyl-carrier protein] => Acetoacetyl-[acp]. Acetyl-[acyl-carrier protein] + Malonyl-[acyl-carrier protein] <=> Acetoacetyl-[acp] + CO2 + Acyl-carrier protein (R04355, EC 2.3.1.179, 2.3.1.41). Catalysed by 3-oxoacyl-[acyl-carrier-protein] synthase I: fabB (BR2172); 3-oxoacyl-[acyl-carrier-protein] synthase II: fabF (BR0461), BR0853, BR0854.
2. Acetoacetyl-[acp] <=> (3R)-3-Hydroxybutanoyl-[acyl-carrier protein]. (3R)-3-Hydroxybutanoyl-[acyl-carrier protein] + NADP+ <=> Acetoacetyl-[acp] + NADPH + H+ (R04533, EC 1.1.1.100). Catalysed by 3-oxoacyl-[acyl-carrier protein] reductase: fabG (BR0458), BRA0030, BRA0396, BRA0777, BRA1013.
3. (3R)-3-Hydroxybutanoyl-[acyl-carrier protein] <=> But-2-enoyl-[acyl-carrier protein]. (3R)-3-Hydroxybutanoyl-[acyl-carrier protein] <=> But-2-enoyl-[acyl-carrier protein] + H2O (R04428, EC 4.2.1.59). Catalysed by 3-hydroxyacyl-[acyl-carrier protein] dehydratase / trans-2-decenoyl-[acyl-carrier protein] isomerase: fabA (BR2173); 3-hydroxyacyl-[acyl-carrier-protein] dehydratase: fabZ (BR1152).
4. But-2-enoyl-[acyl-carrier protein] <=> Butyryl-[acp]. Butyryl-[acp] + NAD+ <=> But-2-enoyl-[acyl-carrier protein] + NADH + H+ (R04429, EC 1.3.1.9). Catalysed by enoyl-[acyl-carrier protein] reductase I: fabI-1 (BR0420), fabI-2 (BR2171). Alternatively: Butyryl-[acp] + NADP+ <=> But-2-enoyl-[acyl-carrier protein] + NADPH + H+ (R04430, EC 1.3.1.10). Catalysed by enoyl-[acyl-carrier protein] reductase I: fabI-1, fabI-2.
5. Butyryl-[acp] + Malonyl-[acyl-carrier protein] => 3-Oxohexanoyl-[acp]. Butyryl-[acp] + Malonyl-[acyl-carrier protein] <=> 3-Oxohexanoyl-[acp] + CO2 + Acyl-carrier protein (R04952, EC 2.3.1.179, 2.3.1.41). Catalysed by 3-oxoacyl-[acyl-carrier-protein] synthase I: fabB; 3-oxoacyl-[acyl-carrier-protein] synthase II: fabF, BR0853, BR0854.
6. 3-Oxohexanoyl-[acp] <=> (3R)-3-Hydroxyhexanoyl-[acyl-carrier protein]. (3R)-3-Hydroxyhexanoyl-[acyl-carrier protein] + NADP+ <=> 3-Oxohexanoyl-[acp] + NADPH + H+ (R04953, EC 1.1.1.100). Catalysed by 3-oxoacyl-[acyl-carrier protein] reductase: fabG, BRA0030, BRA0396, BRA0777, BRA1013.
7. (3R)-3-Hydroxyhexanoyl-[acyl-carrier protein] <=> trans-Hex-2-enoyl-[acp]. (3R)-3-Hydroxyhexanoyl-[acyl-carrier protein] <=> trans-Hex-2-enoyl-[acp] + H2O (R04954, EC 4.2.1.59). Catalysed by 3-hydroxyacyl-[acyl-carrier protein] dehydratase / trans-2-decenoyl-[acyl-carrier protein] isomerase: fabA; 3-hydroxyacyl-[acyl-carrier-protein] dehydratase: fabZ.
8. trans-Hex-2-enoyl-[acp] <=> Hexanoyl-[acp]. Hexanoyl-[acp] + NAD+ <=> trans-Hex-2-enoyl-[acp] + NADH + H+ (R04955, EC 1.3.1.9). Catalysed by enoyl-[acyl-carrier protein] reductase I: fabI-1, fabI-2. Alternatively: Hexanoyl-[acp] + NADP+ <=> trans-Hex-2-enoyl-[acp] + NADPH + H+ (R04956, EC 1.3.1.10). Catalysed by enoyl-[acyl-carrier protein] reductase I: fabI-1, fabI-2.
9. Hexanoyl-[acp] + Malonyl-[acyl-carrier protein] => 3-Oxooctanoyl-[acp]. Hexanoyl-[acp] + Malonyl-[acyl-carrier protein] <=> 3-Oxooctanoyl-[acp] + CO2 + Acyl-carrier protein (R04957, EC 2.3.1.179, 2.3.1.41). Catalysed by 3-oxoacyl-[acyl-carrier-protein] synthase I: fabB; 3-oxoacyl-[acyl-carrier-protein] synthase II: fabF, BR0853, BR0854.
10. 3-Oxooctanoyl-[acp] <=> (3R)-3-Hydroxyoctanoyl-[acyl-carrier protein]. (3R)-3-Hydroxyoctanoyl-[acyl-carrier protein] + NADP+ <=> 3-Oxooctanoyl-[acp] + NADPH + H+ (R04536, EC 1.1.1.100). Catalysed by 3-oxoacyl-[acyl-carrier protein] reductase: fabG, BRA0030, BRA0396, BRA0777, BRA1013.
11. (3R)-3-Hydroxyoctanoyl-[acyl-carrier protein] <=> trans-Oct-2-enoyl-[acp]. (3R)-3-Hydroxyoctanoyl-[acyl-carrier protein] <=> trans-Oct-2-enoyl-[acp] + H2O (R04537, EC 4.2.1.59). Catalysed by 3-hydroxyacyl-[acyl-carrier protein] dehydratase / trans-2-decenoyl-[acyl-carrier protein] isomerase: fabA; 3-hydroxyacyl-[acyl-carrier-protein] dehydratase: fabZ.
12. trans-Oct-2-enoyl-[acp] <=> Octanoyl-[acp]. Octanoyl-[acp] + NAD+ <=> trans-Oct-2-enoyl-[acp] + NADH + H+ (R04958, EC 1.3.1.9). Catalysed by enoyl-[acyl-carrier protein] reductase I: fabI-1, fabI-2. Alternatively: Octanoyl-[acp] + NADP+ <=> trans-Oct-2-enoyl-[acp] + NADPH + H+ (R04959, EC 1.3.1.10). Catalysed by enoyl-[acyl-carrier protein] reductase I: fabI-1, fabI-2.
13. Octanoyl-[acp] + Malonyl-[acyl-carrier protein] => 3-Oxodecanoyl-[acp]. Octanoyl-[acp] + Malonyl-[acyl-carrier protein] <=> 3-Oxodecanoyl-[acp] + CO2 + Acyl-carrier protein (R04960, EC 2.3.1.179, 2.3.1.41). Catalysed by 3-oxoacyl-[acyl-carrier-protein] synthase I: fabB; 3-oxoacyl-[acyl-carrier-protein] synthase II: fabF, BR0853, BR0854.
14. 3-Oxodecanoyl-[acp] <=> (3R)-3-Hydroxydecanoyl-[acyl-carrier protein]. (3R)-3-Hydroxydecanoyl-[acyl-carrier protein] + NADP+ <=> 3-Oxodecanoyl-[acp] + NADPH (R04534, EC 1.1.1.100). Catalysed by 3-oxoacyl-[acyl-carrier protein] reductase: fabG, BRA0030, BRA0396, BRA0777, BRA1013.
15. (3R)-3-Hydroxydecanoyl-[acyl-carrier protein] <=> trans-Dec-2-enoyl-[acp]. (3R)-3-Hydroxydecanoyl-[acyl-carrier protein] <=> trans-Dec-2-enoyl-[acp] + H2O (R04535, EC 4.2.1.59). Catalysed by 3-hydroxyacyl-[acyl-carrier protein] dehydratase / trans-2-decenoyl-[acyl-carrier protein] isomerase: fabA; 3-hydroxyacyl-[acyl-carrier-protein] dehydratase: fabZ.
16. trans-Dec-2-enoyl-[acp] <=> Decanoyl-[acp]. Decanoyl-[acp] + NAD+ <=> trans-Dec-2-enoyl-[acp] + NADH + H+ (R04961, EC 1.3.1.9). Catalysed by enoyl-[acyl-carrier protein] reductase I: fabI-1, fabI-2. Alternatively: Decanoyl-[acp] + NADP+ <=> trans-Dec-2-enoyl-[acp] + NADPH + H+ (R04962, EC 1.3.1.10). Catalysed by enoyl-[acyl-carrier protein] reductase I: fabI-1, fabI-2.
17. Decanoyl-[acp] + Malonyl-[acyl-carrier protein] => 3-Oxododecanoyl-[acp]. Decanoyl-[acp] + Malonyl-[acyl-carrier protein] <=> 3-Oxododecanoyl-[acp] + CO2 + Acyl-carrier protein (R04963, EC 2.3.1.179, 2.3.1.41). Catalysed by 3-oxoacyl-[acyl-carrier-protein] synthase I: fabB; 3-oxoacyl-[acyl-carrier-protein] synthase II: fabF, BR0853, BR0854.
18. 3-Oxododecanoyl-[acp] <=> (3R)-3-Hydroxydodecanoyl-[acyl-carrier protein]. (3R)-3-Hydroxydodecanoyl-[acyl-carrier protein] + NADP+ <=> 3-Oxododecanoyl-[acp] + NADPH + H+ (R04964, EC 1.1.1.100). Catalysed by 3-oxoacyl-[acyl-carrier protein] reductase: fabG, BRA0030, BRA0396, BRA0777, BRA1013.
19. (3R)-3-Hydroxydodecanoyl-[acyl-carrier protein] <=> trans-Dodec-2-enoyl-[acp]. (3R)-3-Hydroxydodecanoyl-[acyl-carrier protein] <=> trans-Dodec-2-enoyl-[acp] + H2O (R04965, EC 4.2.1.59). Catalysed by 3-hydroxyacyl-[acyl-carrier protein] dehydratase / trans-2-decenoyl-[acyl-carrier protein] isomerase: fabA; 3-hydroxyacyl-[acyl-carrier-protein] dehydratase: fabZ.
20. trans-Dodec-2-enoyl-[acp] <=> Dodecanoyl-[acyl-carrier protein]. Dodecanoyl-[acyl-carrier protein] + NAD+ <=> trans-Dodec-2-enoyl-[acp] + NADH + H+ (R04724, EC 1.3.1.9). Catalysed by enoyl-[acyl-carrier protein] reductase I: fabI-1, fabI-2. Alternatively: Dodecanoyl-[acyl-carrier protein] + NADP+ <=> trans-Dodec-2-enoyl-[acp] + NADPH + H+ (R04725, EC 1.3.1.10). Catalysed by enoyl-[acyl-carrier protein] reductase I: fabI-1, fabI-2.
21. Dodecanoyl-[acyl-carrier protein] + Malonyl-[acyl-carrier protein] => 3-Oxotetradecanoyl-[acp]. Dodecanoyl-[acyl-carrier protein] + Malonyl-[acyl-carrier protein] <=> 3-Oxotetradecanoyl-[acp] + CO2 + Acyl-carrier protein (R04726, EC 2.3.1.179, 2.3.1.41). Catalysed by 3-oxoacyl-[acyl-carrier-protein] synthase I: fabB; 3-oxoacyl-[acyl-carrier-protein] synthase II: fabF, BR0853, BR0854.
22. 3-Oxotetradecanoyl-[acp] <=> (3R)-3-Hydroxytetradecanoyl-[acyl-carrier protein]. (3R)-3-Hydroxytetradecanoyl-[acyl-carrier protein] + NADP+ <=> 3-Oxotetradecanoyl-[acp] + NADPH + H+ (R04566, EC 1.1.1.100). Catalysed by 3-oxoacyl-[acyl-carrier protein] reductase: fabG, BRA0030, BRA0396, BRA0777, BRA1013.
23. (3R)-3-Hydroxytetradecanoyl-[acyl-carrier protein] <=> trans-Tetradec-2-enoyl-[acp]. (3R)-3-Hydroxytetradecanoyl-[acyl-carrier protein] <=> trans-Tetradec-2-enoyl-[acp] + H2O (R04568, EC 4.2.1.59). Catalysed by 3-hydroxyacyl-[acyl-carrier protein] dehydratase / trans-2-decenoyl-[acyl-carrier protein] isomerase: fabA; 3-hydroxyacyl-[acyl-carrier-protein] dehydratase: fabZ.
24. trans-Tetradec-2-enoyl-[acp] <=> Tetradecanoyl-[acp]. Tetradecanoyl-[acp] + NAD+ <=> trans-Tetradec-2-enoyl-[acp] + NADH + H+ (R04966, EC 1.3.1.9). Catalysed by enoyl-[acyl-carrier protein] reductase I: fabI-1, fabI-2. Alternatively: Tetradecanoyl-[acp] + NADP+ <=> trans-Tetradec-2-enoyl-[acp] + NADPH + H+ (R04967, EC 1.3.1.10). Catalysed by enoyl-[acyl-carrier protein] reductase I: fabI-1, fabI-2.
25. Tetradecanoyl-[acp] + Malonyl-[acyl-carrier protein] => 3-Oxohexadecanoyl-[acp]. Tetradecanoyl-[acp] + Malonyl-[acyl-carrier protein] <=> 3-Oxohexadecanoyl-[acp] + CO2 + Acyl-carrier protein (R04968, EC 2.3.1.179, 2.3.1.41). Catalysed by 3-oxoacyl-[acyl-carrier-protein] synthase I: fabB; 3-oxoacyl-[acyl-carrier-protein] synthase II: fabF, BR0853, BR0854.
26. 3-Oxohexadecanoyl-[acp] <=> (3R)-3-Hydroxypalmitoyl-[acyl-carrier protein]. (3R)-3-Hydroxypalmitoyl-[acyl-carrier protein] + NADP+ <=> 3-Oxohexadecanoyl-[acp] + NADPH + H+ (R04543, EC 1.1.1.100). Catalysed by 3-oxoacyl-[acyl-carrier protein] reductase: fabG, BRA0030, BRA0396, BRA0777, BRA1013.
27. (3R)-3-Hydroxypalmitoyl-[acyl-carrier protein] <=> trans-Hexadec-2-enoyl-[acp]. (3R)-3-Hydroxypalmitoyl-[acyl-carrier protein] <=> trans-Hexadec-2-enoyl-[acp] + H2O (R04544, EC 4.2.1.59). Catalysed by 3-hydroxyacyl-[acyl-carrier protein] dehydratase / trans-2-decenoyl-[acyl-carrier protein] isomerase: fabA; 3-hydroxyacyl-[acyl-carrier-protein] dehydratase: fabZ.
28. trans-Hexadec-2-enoyl-[acp] <=> Hexadecanoyl-[acp]. Hexadecanoyl-[acp] + NAD+ <=> trans-Hexadec-2-enoyl-[acp] + NADH + H+ (R04969, EC 1.3.1.9). Catalysed by enoyl-[acyl-carrier protein] reductase I: fabI-1, fabI-2. Alternatively: Hexadecanoyl-[acp] + NADP+ <=> trans-Hexadec-2-enoyl-[acp] + NADPH + H+ (R04970, EC 1.3.1.10). Catalysed by enoyl-[acyl-carrier protein] reductase I: fabI-1, fabI-2.

[Fatty acid biosynthesis, initiation (module M00082, complete in this genome)]
1. Acetyl-CoA <=> Malonyl-CoA. ATP + Acetyl-CoA + HCO3- <=> ADP + Orthophosphate + Malonyl-CoA (R00742, EC 6.4.1.2). Catalysed by acetyl-CoA carboxylase, biotin carboxylase subunit: accC (BR0906); acetyl-CoA carboxylase carboxyl transferase subunit alpha: accA (BR2032); acetyl-CoA carboxylase carboxyl transferase subunit beta: accD (BR2107); acetyl-CoA carboxylase biotin carboxyl carrier protein: accB (BR0907).
2. Malonyl-CoA => Malonyl-[acyl-carrier protein]. Malonyl-CoA + Acyl-carrier protein <=> CoA + Malonyl-[acyl-carrier protein] (R01626, EC 2.3.1.39). Catalysed by [acyl-carrier-protein] S-malonyltransferase: fabD (BR0457).
3. From the substrate of step 1: Acetyl-CoA => Acetyl-[acyl-carrier protein]. Reaction R01624. No gene is listed for this step.
4. Acetyl-[acyl-carrier protein] + Malonyl-[acyl-carrier protein] => Acetoacetyl-[acp]. Reaction R04355 (fabB, fabF, BR0853, BR0854), as in step 1 of module M00083.
* Alternative to steps 3-4: Acetyl-CoA + Malonyl-[acyl-carrier protein] => Acetoacetyl-[acp]. Acetyl-CoA + Malonyl-[acyl-carrier protein] <=> Acetoacetyl-[acp] + CoA + CO2 (R10707, EC 2.3.1.180). Catalysed by 3-oxoacyl-[acyl-carrier-protein] synthase III: fabH (BR0777), BRA0488.

[Further reactions]
* Hexadecanoic acid => Palmitoyl-CoA. ATP + Hexadecanoic acid + CoA <=> AMP + Palmitoyl-CoA + Diphosphate (R01280, EC 6.2.1.3). Catalysed by long-chain-fatty-acid---CoA ligase: fadD (BR0289).
* Acyl-[acyl-carrier protein] + Malonyl-[acyl-carrier protein] => 3-Oxoacyl-[acyl-carrier protein]. Acyl-[acyl-carrier protein] + Malonyl-[acyl-carrier protein] <=> 3-Oxoacyl-[acyl-carrier protein] + CO2 + Acyl-carrier protein (R02768, EC 2.3.1.179, 2.3.1.41). Catalysed by 3-oxoacyl-[acyl-carrier-protein] synthase I: fabB; 3-oxoacyl-[acyl-carrier-protein] synthase II: fabF, BR0853, BR0854.
* 3-Oxoacyl-[acyl-carrier protein] <=> (3R)-3-Hydroxyacyl-[acyl-carrier protein]. (3R)-3-Hydroxyacyl-[acyl-carrier protein] + NADP+ <=> 3-Oxoacyl-[acyl-carrier protein] + NADPH + H+ (R02767, EC 1.1.1.100). Catalysed by 3-oxoacyl-[acyl-carrier protein] reductase: fabG, BRA0030, BRA0396, BRA0777, BRA1013.
* (3R)-3-Hydroxyacyl-[acyl-carrier protein] <=> trans-2,3-Dehydroacyl-[acyl-carrier protein]. (3R)-3-Hydroxyacyl-[acyl-carrier protein] <=> trans-2,3-Dehydroacyl-[acyl-carrier protein] + H2O (R10208, EC 4.2.1.59). Catalysed by 3-hydroxyacyl-[acyl-carrier protein] dehydratase / trans-2-decenoyl-[acyl-carrier protein] isomerase: fabA; 3-hydroxyacyl-[acyl-carrier-protein] dehydratase: fabZ.
* trans-2,3-Dehydroacyl-[acyl-carrier protein] <=> Acyl-[acyl-carrier protein]. Acyl-[acyl-carrier protein] + NAD+ <=> trans-2,3-Dehydroacyl-[acyl-carrier protein] + NADH + H+ (R01403, EC 1.3.1.9). Catalysed by enoyl-[acyl-carrier protein] reductase I: fabI-1, fabI-2.
* trans-2,3-Dehydroacyl-[acyl-carrier protein] <=> Acyl-[acyl-carrier protein]. Acyl-[acyl-carrier protein] + NADP+ <=> trans-2,3-Dehydroacyl-[acyl-carrier protein] + NADPH + H+ (R01404, EC 1.3.1.10). Catalysed by enoyl-[acyl-carrier protein] reductase I: fabI-1, fabI-2.
* Hexadecanoyl-[acp] + Malonyl-[acyl-carrier protein] => 3-Oxostearoyl-[acp]. Hexadecanoyl-[acp] + Malonyl-[acyl-carrier protein] <=> 3-Oxostearoyl-[acp] + Acyl-carrier protein + CO2 (R07762, EC 2.3.1.179, 2.3.1.41). Catalysed by 3-oxoacyl-[acyl-carrier-protein] synthase I: fabB; 3-oxoacyl-[acyl-carrier-protein] synthase II: fabF, BR0853, BR0854.
* 3-Oxostearoyl-[acp] <=> (3R)-3-Hydroxyoctadecanoyl-[acyl-carrier protein]. 3-Oxostearoyl-[acp] + NADPH + H+ <=> (3R)-3-Hydroxyoctadecanoyl-[acyl-carrier protein] + NADP+ (R07763, EC 1.1.1.100). Catalysed by 3-oxoacyl-[acyl-carrier protein] reductase: fabG, BRA0030, BRA0396, BRA0777, BRA1013.
* (3R)-3-Hydroxyoctadecanoyl-[acyl-carrier protein] <=> (2E)-Octadecenoyl-[acp]. (3R)-3-Hydroxyoctadecanoyl-[acyl-carrier protein] <=> (2E)-Octadecenoyl-[acp] + H2O (R07764, EC 2.3.1.-, 4.2.1.-). Catalysed by 3-hydroxyacyl-[acyl-carrier-protein] dehydratase: fabZ.
* (2E)-Octadecenoyl-[acp] <=> Octadecanoyl-[acyl-carrier protein]. (2E)-Octadecenoyl-[acp] + NADH + H+ <=> Octadecanoyl-[acyl-carrier protein] + NAD+ (R07765, EC 1.3.1.9). Catalysed by enoyl-[acyl-carrier protein] reductase I: fabI-1, fabI-2.
* trans-Dec-2-enoyl-[acp] <=> cis-Dec-3-enoyl-[acp] (R07639, EC 5.3.3.14). Catalysed by 3-hydroxyacyl-[acyl-carrier protein] dehydratase / trans-2-decenoyl-[acyl-carrier protein] isomerase: fabA.
* Long-chain fatty acid => Long-chain acyl-CoA. ATP + Long-chain fatty acid + CoA <=> AMP + Diphosphate + Long-chain acyl-CoA (R00390, EC 6.2.1.3). Catalysed by long-chain-fatty-acid---CoA ligase: fadD.

[Other genes on the map]
* acpP (BR0459): acyl carrier protein [K02078]

[Compounds on the reference map, across all species]
Acetyl-CoA; Malonyl-CoA; Palmitoyl-CoA; Acyl-[acyl-carrier protein]; Acyl-carrier protein; Hexadecanoic acid; Malonate; Long-chain fatty acid; 3-Oxoacyl-[acyl-carrier protein]; trans-2,3-Dehydroacyl-[acyl-carrier protein]; (9Z)-Octadecenoic acid; Oleoyl-[acyl-carrier protein]; Malonyl-[acyl-carrier protein]; (3R)-3-Hydroxyacyl-[acyl-carrier protein]; Octadecanoic acid; Decanoic acid; Dodecanoic acid; Long-chain acyl-CoA; Acetyl-[acyl-carrier protein]; Octadecanoyl-[acyl-carrier protein]; cis-Dec-3-enoyl-[acp]; But-2-enoyl-[acyl-carrier protein]; (3R)-3-Hydroxybutanoyl-[acyl-carrier protein]; (3R)-3-Hydroxydecanoyl-[acyl-carrier protein]; (3R)-3-Hydroxyoctanoyl-[acyl-carrier protein]; (3R)-3-Hydroxypalmitoyl-[acyl-carrier protein]; (3R)-3-Hydroxytetradecanoyl-[acyl-carrier protein]; Dodecanoyl-[acyl-carrier protein]; Acetoacetyl-[acp]; Butyryl-[acp]; 3-Oxohexanoyl-[acp]; (3R)-3-Hydroxyhexanoyl-[acyl-carrier protein]; trans-Hex-2-enoyl-[acp]; Hexanoyl-[acp]; 3-Oxooctanoyl-[acp]; trans-Oct-2-enoyl-[acp]; Octanoyl-[acp]; 3-Oxodecanoyl-[acp]; trans-Dec-2-enoyl-[acp]; Decanoyl-[acp]; 3-Oxododecanoyl-[acp]; (3R)-3-Hydroxydodecanoyl-[acyl-carrier protein]; trans-Dodec-2-enoyl-[acp]; 3-Oxotetradecanoyl-[acp]; trans-Tetradec-2-enoyl-[acp]; Tetradecanoyl-[acp]; 3-Oxohexadecanoyl-[acp]; trans-Hexadec-2-enoyl-[acp]; Hexadecanoyl-[acp]; Octanoic acid; Tetradecanoic acid; (9Z)-Hexadecenoic acid; 3-Oxostearoyl-[acp]; (3R)-3-Hydroxyoctadecanoyl-[acyl-carrier protein]; (2E)-Octadecenoyl-[acp]; Hexadecenoyl-[acyl-carrier protein]; Long-chain acyl-[acyl-carrier protein]; n-7 Unsaturated acyl-[acyl-carrier protein]

[Modules complete in this genome]
* beta-Oxidation, acyl-CoA synthesis (M00086)
* Fatty acid biosynthesis, initiation (M00082)
* Fatty acid biosynthesis, elongation (M00083)

[Related pathways]
* Citrate cycle (TCA cycle); Fatty acid degradation; beta-Alanine metabolism; Glycerolipid metabolism; Glycerophospholipid metabolism; Pyruvate metabolism; Lipoic acid metabolism
